Organism: Brassica rapa
Source: MapMan bin assignment (PLAZA 5.0)

CCB maturation system (6):
BraA01t03022Z, BraA02t08477Z, BraA03t10874Z, BraA05t20549Z, BraA07t30415Z, BraA08t33759Z

CCS maturation system (8):
BraA02t06108Z, BraA08t32431Z, BraSC103t45426Z, BraSC138t45537Z, BraSC143t45663Z, BraSC179t45777Z, BraSC25t45907Z, BraSC59t46548Z

Factor (2):
BraA03t15122Z BraA01t00625Z

Factor (1):
BraA10t44390Z

Factor (1):
BraA01t00188Z

Factor (1):
BraA05t22019Z

MapMan bin: Photosynthesis > photophosphorylation > cytochrome b6/f complex > assembly
Identifier: 1.1.2.9
Parent bin: Photosynthesis > photophosphorylation > cytochrome b6/f complex
Child terms with annotated genes: Photosynthesis > photophosphorylation > cytochrome b6/f complex > assembly > CCB cytochrome b6 maturation system (system IV) (6); Photosynthesis > photophosphorylation > cytochrome b6/f complex > assembly > CCS cytochrome f/c6 maturation system (system II) (8); Photosynthesis > photophosphorylation > cytochrome b6/f complex > assembly > assembly factor (HCF153) (2); Photosynthesis > photophosphorylation > cytochrome b6/f complex > assembly > assembly factor (HCF222) (1); Photosynthesis > photophosphorylation > cytochrome b6/f complex > assembly > assembly factor (HCF164) (1); Photosynthesis > photophosphorylation > cytochrome b6/f complex > assembly > assembly factor (DAC) (1)
